# Galactose metabolism - Solidesulfovibrio magneticus
KEGG pathway dma00052
Organism: Solidesulfovibrio magneticus (Prokaryotes > Bacteria > Thermodesulfobacteriota > Solidesulfovibrio)
Projected from a reference pathway through KEGG orthologs, so not all of it need apply to this organism.
Class: Metabolism > Carbohydrate metabolism

Reactions
UDP-alpha-D-galactose <=> UDP-alpha-D-galactofuranose (R00505, EC 5.4.99.9). Catalysed by UDP-galactopyranose mutase: DMR_11600.
D-Tagatose 6-phosphate <=> D-Tagatose 1,6-bisphosphate. D-Tagatose 6-phosphate + ATP <=> D-Tagatose 1,6-bisphosphate + ADP (R03236, EC 2.7.1.11). Catalysed by 6-phosphofructokinase 1: DMR_35530, DMR_38050.
D-Tagatose 6-phosphate <=> D-Tagatose 1,6-bisphosphate. CTP + D-Tagatose 6-phosphate <=> CDP + D-Tagatose 1,6-bisphosphate (R03237, EC 2.7.1.11). Catalysed by 6-phosphofructokinase 1: DMR_35530, DMR_38050.
D-Tagatose 6-phosphate <=> D-Tagatose 1,6-bisphosphate. UTP + D-Tagatose 6-phosphate <=> UDP + D-Tagatose 1,6-bisphosphate (R03238, EC 2.7.1.11). Catalysed by 6-phosphofructokinase 1: DMR_35530, DMR_38050.
D-Tagatose 6-phosphate <=> D-Tagatose 1,6-bisphosphate. ITP + D-Tagatose 6-phosphate <=> IDP + D-Tagatose 1,6-bisphosphate (R03239, EC 2.7.1.11). Catalysed by 6-phosphofructokinase 1: DMR_35530, DMR_38050.
alpha-D-Glucose <=> alpha-D-Glucose 6-phosphate. ATP + alpha-D-Glucose <=> ADP + alpha-D-Glucose 6-phosphate (R01786, EC 2.7.1.2). Catalysed by glucokinase: DMR_11000.
D-Glucose 1-phosphate <=> UDP-glucose. UTP + D-Glucose 1-phosphate <=> Diphosphate + UDP-glucose (R00289, EC 2.7.7.9). Catalysed by UTP--glucose-1-phosphate uridylyltransferase: gtaB (DMR_25690).
D-Glucose 1-phosphate <=> alpha-D-Glucose 6-phosphate (R00959, EC 5.4.2.2). Catalysed by phosphoglucomutase: pgm (DMR_25390); phosphomannomutase / phosphoglucomutase: DMR_27100.
